EMBL GEMs Budvicia aquatica DSM 5075 ATCC 35567: Glyoxylate Metabolism
Organism: Budvicia aquatica DSM 5075 ATCC 35567
3 reactions and 6 genes.
The model file names no subsystems; reactions are grouped by the subsystem or pathway that their identifiers have in BiGG, VMH, KEGG or MetaCyc, so a group may be only a fragment of its pathway.

reaction | equation | compartment | EC | gene rule | PMID
Glycerate kinase | ATP + (R)-Glycerate => 3-Phospho-D-glycerate + ADP + H+ | cytosol | 2.7.1.31 | WP_029093178.1 or WP_029095702.1 or WP_029096261.1 | -
Glycolate dehydrogenase (NAD) | Glyoxylate + H+ + NADH => Glycolate + NAD+ | cytosol | 1.1.1.79 | WP_029093424.1 or WP_029093736.1 or WP_029094278.1 | -
Glycolate dehydrogenase (NADP) | Glyoxylate + H+ + NADPH => Glycolate + NADP+ | cytosol | 1.1.1.79 | WP_029093424.1 or WP_029093736.1 or WP_029094278.1 | -